A KEGG organism pathway
Organism: Bergeyella porcorum (Prokaryotes > Bacteria > Bacteroidota > Bergeyella)
Genes are placed on KEGG's reference pathway by orthology. The organism may not use every step.

## Reaction sequence 1 (genes listed for only part of it)
1) D-Fructose 6-phosphate <=> D-Mannose 6-phosphate. D-Mannose 6-phosphate <=> D-Fructose 6-phosphate (R00772, EC 5.3.1.8). Catalysed by mannose-6-phosphate isomerase: manA (BPO_0855); mannose-1-phosphate guanylyltransferase / mannose-6-phosphate isomerase: BPO_0854.
2) D-Mannose 6-phosphate <=> D-Mannose 1-phosphate. Reaction R01818. No gene is listed for this step.
3) D-Mannose 1-phosphate => GDP-mannose. GTP + D-Mannose 1-phosphate <=> Diphosphate + GDP-mannose (R00885, EC 2.7.7.13). Catalysed by mannose-1-phosphate guanylyltransferase / mannose-6-phosphate isomerase: BPO_0854.

## Further reactions
D-Fructose 6-phosphate => D-Fructose 1,6-bisphosphate. ATP + D-Fructose 6-phosphate <=> ADP + D-Fructose 1,6-bisphosphate (R00756, EC 2.7.1.11). Catalysed by 6-phosphofructokinase 1: pfkA (BPO_2097).
D-Fructose 1,6-bisphosphate => D-Fructose 6-phosphate. D-Fructose 1,6-bisphosphate + H2O <=> D-Fructose 6-phosphate + Orthophosphate (R00762, EC 3.1.3.11). Catalysed by fructose-1,6-bisphosphatase I: fbp (BPO_0718).
D-Fructose 1,6-bisphosphate <=> D-Glyceraldehyde 3-phosphate. D-Fructose 1,6-bisphosphate <=> Glycerone phosphate + D-Glyceraldehyde 3-phosphate (R01068, EC 4.1.2.13). Catalysed by fructose-bisphosphate aldolase, class II: fbaA (BPO_1693).
D-Glyceraldehyde 3-phosphate <=> Glycerone phosphate (R01015, EC 5.3.1.1). Catalysed by triosephosphate isomerase (TIM): tpiA (BPO_2111).
D-Fructose 1-phosphate <=> Glycerone phosphate + D-Glyceraldehyde (R02568, EC 4.1.2.13). Catalysed by fructose-bisphosphate aldolase, class II: fbaA.
D-Allose 6-phosphate <=> D-Allulose 6-phosphate (R09030, EC 5.3.1.6). Catalysed by ribose 5-phosphate isomerase B: rpiB (BPO_1419).

This pathway is Fructose and mannose metabolism - Bergeyella porcorum.
KEGG pathway bpor00051
Class: Metabolism > Carbohydrate metabolism
